Organism: Chimaeribacter coloradensis. Proteins placed by automatic annotation (unreviewed entries).

Sub-pathway: menaquinol from 1,4-dihydroxy-2-naphthoate
Step 1 of 2: 1,4-dihydroxy-2-naphthoate polyprenyltransferase (EC 2.5.1.74). Genes: menA (CYR32_17420, A0A2N5DVQ4)
  an all-trans-polyprenyl diphosphate + 1,4-dihydroxy-2-naphthoate + H(+) = a 2-demethylmenaquinol + CO2 + diphosphate [RHEA:26478]

Not placed at a step:
Member: o-succinylbenzoate synthase (EC 4.2.1.113). Genes: menC (CYR32_12460, A0A2N5E1Y9)
  (1R,6R)-6-hydroxy-2-succinyl-cyclohexa-2,4-diene-1-carboxylate = 2-succinylbenzoate + H2O [RHEA:10196]
Member: isochorismate synthase (EC 5.4.4.2). Genes: menF (CYR32_12440, A0A2N5E1Y5)
  chorismate = isochorismate [RHEA:18985]
Member: 2-succinyl-5-enolpyruvyl-6-hydroxy-3-cyclohexene-1-carboxylic-acid synthase (EC 2.2.1.9). Genes: menD (CYR32_12445, A0A2N5E204)
  isochorismate + 2-oxoglutarate + H(+) = 5-enolpyruvoyl-6-hydroxy-2-succinyl-cyclohex-3-ene-1-carboxylate + CO2 [RHEA:25593]
Member: 2-succinyl-6-hydroxy-2,4-cyclohexadiene-1-carboxylate synthase (EC 4.2.99.20). Genes: menH (CYR32_12450, A0A2N5E213)
  5-enolpyruvoyl-6-hydroxy-2-succinyl-cyclohex-3-ene-1-carboxylate = (1R,6R)-6-hydroxy-2-succinyl-cyclohexa-2,4-diene-1-carboxylate + pyruvate [RHEA:25597]
Member: 1,4-dihydroxy-2-naphthoyl-CoA synthase (EC 4.1.3.36). Genes: menB (CYR32_12455, A0A2N5E215)
  2-succinylbenzoyl-CoA + H(+) = 1,4-dihydroxy-2-naphthoyl-CoA + H2O [RHEA:26562]

Pathway: menaquinone biosynthesis (quinol/quinone metabolism) in Chimaeribacter coloradensis.
